# Rap1b
Organism: Mus musculus (translated from human by orthology)
Modification: phosphorylation
Evidence: text mining, prediction, high-throughput screens or automatic expansion of pathway diagrams; not curated as such by hand; the effect may be indirect
Protein name: Ras-related protein Rap-1b

Proteins and sites reported downstream:
- Mtor: Ser2448 [REACH; PMID 26844834]